Kng2
Organism: Mus musculus (translated from human by orthology)
Identifier: A0A338P7D0

Regulation collected from pathway and interaction resources:
1. Klkb1 (Plasma kallikrein) activates Kng2 [BioGRID, ELM, HINT, HPRD, SIGNOR, SPIKE, Wang; PMID 10464316, 291905, 7686159, 7944388, 27006387, 3650269, 30801944, 500690, 28966616]
2. Elane (Neutrophil elastase) activates Kng2 [HPRD, Wang; PMID 12887060]
3. Krt1 (Keratin, type II cytoskeletal 1) activates Kng2 [HPRD, Wang; PMID 10066772]
4. Signalling regulators without a cited paper, each activates Kng2: Ctsb, Klk1, Klk1b1, Klk1b11, Klk1b16, Klk1b21, Klk1b22, Klk1b24, Klk1b26, Klk1b27, Klk1b3, Klk1b4, Klk1b5, Klk1b8, Klk1b9, Prcp [Wang]
5. Binding partners, no direction known: F11 [ELM, HINT, HPRD; PMID 27006387, 3650269, 291905, 30801944, 1652157, 3936495]; F2 [HINT, HPRD; PMID 12598231, 1652157]